Riboflavin biosynthesis in Methanococcoides burtonii DSM 6242

Class: Cofactor biosynthesis. Proteins placed by automatic annotation (unreviewed entries).

Sub-pathway: 2-hydroxy-3-oxobutyl phosphate from D-ribulose 5-phosphate
Step 1 of 1: 3,4-dihydroxy-2-butanone-4-phosphate synthase (EC 4.1.99.12). Genes: Mbur_1723 (Q12VB1)
  D-ribulose 5-phosphate = (2S)-2-hydroxy-3-oxobutyl phosphate + formate + H(+) [RHEA:18457]

Sub-pathway: riboflavin from 2-hydroxy-3-oxobutyl phosphate and 5-amino-6-(D-ribitylamino)uracil
Step 1 of 2: 6,7-dimethyl-8-ribityllumazine synthase (EC 2.5.1.78). Genes: ribH (Mbur_0429, Q12YQ9)
  (2S)-2-hydroxy-3-oxobutyl phosphate + 5-amino-6-(D-ribitylamino)uracil = 6,7-dimethyl-8-(1-D-ribityl)lumazine + phosphate + 2 H2O + H(+) [RHEA:26152]
Step 2 of 2: riboflavin synthase (EC 2.5.1.9). Genes: Mbur_0515 (Q12YH9)
  2 6,7-dimethyl-8-(1-D-ribityl)lumazine + H(+) = 5-amino-6-(D-ribitylamino)uracil + riboflavin [RHEA:20772]

Not placed at a step:
Member: 2,5-diamino-6-(ribosylamino)-4(3H)-pyrimidinone 5'-phosphate reductase (EC 1.1.1.302). Genes: Mbur_2352 (Q12TM0)
  2,5-diamino-6-(1-D-ribitylamino)pyrimidin-4(3H)-one 5'-phosphate + NADP(+) = 2,5-diamino-6-(1-D-ribosylamino)pyrimidin-4(3H)-one 5'-phosphate + NADPH + H(+) [RHEA:27278]
  2,5-diamino-6-(1-D-ribitylamino)pyrimidin-4(3H)-one 5'-phosphate + NAD(+) = 2,5-diamino-6-(1-D-ribosylamino)pyrimidin-4(3H)-one 5'-phosphate + NADH + H(+) [RHEA:27274]
